Path2Models BMID000000140260: genome-scale metabolic model of Novosphingobium sp. PP1Y
Generated automatically from KEGG and MetaCyc with the SuBliMinaL Toolbox for the Path2Models project (PMID 24180668). The file also holds 2303 placeholder transport steps without genes, one for each metabolite, which are not listed.

The model has 2305 reactions, 4541 metabolites and 2095 genes. Metabolites by compartment: intracellular 2254, extracellular 2254, biomass 33.
The model assigns no subsystems; reactions are grouped by the KEGG pathway of their KEGG reaction, so a group may be only a fragment of its pathway. Arrows are two-way because the pipeline did not curate directions.

Subsystems (reactions, genes):
- Reactions with no subsystem: 988, 831
- Purine metabolism: 85, 122
- Pyrimidine metabolism: 63, 77
- Arginine and proline metabolism: 55, 97
- Porphyrin and chlorophyll metabolism: 47, 63
- Pyruvate metabolism: 46, 126
- Fatty acid biosynthesis: 44, 23
- Glycolysis / Gluconeogenesis: 41, 107
- Glyoxylate and dicarboxylate metabolism: 39, 78
- Glycine, serine and threonine metabolism: 37, 61
- Benzoate degradation: 37, 111
- Cysteine and methionine metabolism: 35, 46
- Carbon fixation pathways in prokaryotes: 34, 102
- Phenylalanine, tyrosine and tryptophan biosynthesis: 34, 44
- Amino sugar and nucleotide sugar metabolism: 32, 52
- Valine, leucine and isoleucine degradation: 31, 52
- Phenylalanine metabolism: 31, 102
- Methane metabolism: 30, 71
- Starch and sucrose metabolism: 29, 42
- Pentose phosphate pathway: 28, 46
- Alanine, aspartate and glutamate metabolism: 28, 65
- Butanoate metabolism: 26, 80
- Citrate cycle (TCA cycle): 25, 63
- Aminoacyl-tRNA biosynthesis: 25, 53
- Fatty acid degradation: 24, 70
- Valine, leucine and isoleucine biosynthesis: 24, 35
- Nicotinate and nicotinamide metabolism: 24, 32
- Carotenoid biosynthesis: 23, 9
- Aminobenzoate degradation: 22, 45
- Ubiquinone and other terpenoid-quinone biosynthesis: 22, 26
- One carbon pool by folate: 22, 30
- Xylene degradation: 21, 56
- Folate biosynthesis: 21, 24
- Carbon fixation in photosynthetic organisms: 20, 41
- Nitrogen metabolism: 20, 40
- Histidine metabolism: 20, 32
- Fructose and mannose metabolism: 19, 28
- Glutathione metabolism: 19, 44
- Tyrosine metabolism: 19, 62
- Glycerophospholipid metabolism: 19, 28
- Pantothenate and CoA biosynthesis: 19, 40
- Terpenoid backbone biosynthesis: 18, 26
- Steroid biosynthesis: 18, 1
- Tryptophan metabolism: 17, 39
- Galactose metabolism: 16, 22
- Propanoate metabolism: 16, 45
- Lysine biosynthesis: 16, 35
- Biotin metabolism: 16, 16
- Dioxin degradation: 15, 48
- Vitamin B6 metabolism: 15, 16
- Fatty acid elongation: 14, 36
- Sulfur metabolism: 14, 21
- Riboflavin metabolism: 14, 24
- Peptidoglycan biosynthesis: 13, 22
- Chlorocyclohexane and chlorobenzene degradation: 12, 16
- Cyanoamino acid metabolism: 11, 32
- Pentose and glucuronate interconversions: 10, 10
- Biosynthesis of unsaturated fatty acids: 10, 21
- Fluorobenzoate degradation: 10, 8
- Thiamine metabolism: 10, 12
- alpha-Linolenic acid metabolism: 10, 20
- Styrene degradation: 9, 24
- Selenocompound metabolism: 9, 12
- Chloroalkane and chloroalkene degradation: 8, 15
- Toluene degradation: 8, 16
- Steroid degradation: 8, 11
- D-Glutamine and D-glutamate metabolism: 7, 30
- Inositol phosphate metabolism: 6, 11
- Lysine degradation: 6, 20
- Taurine and hypotaurine metabolism: 6, 18
- Glycerolipid metabolism: 6, 15
- C5-Branched dibasic acid metabolism: 6, 16
- Caprolactam degradation: 6, 14
- Streptomycin biosynthesis: 6, 12
- Phosphonate and phosphinate metabolism: 5, 5
- Phenylpropanoid biosynthesis: 5, 6
- Synthesis and degradation of ketone bodies: 4, 15
- Tropane, piperidine and pyridine alkaloid biosynthesis: 4, 5
- beta-Alanine metabolism: 4, 8
- Arachidonic acid metabolism: 4, 11
- Naphthalene degradation: 4, 4
- Nitrotoluene degradation: 4, 3
- Lipoic acid metabolism: 4, 2
- Steroid hormone biosynthesis: 4, 2
- Retinol metabolism: 4, 7
- Ascorbate and aldarate metabolism: 3, 5
- Glucosinolate biosynthesis: 3, 3
- Geraniol degradation: 3, 7
- Polycyclic aromatic hydrocarbon degradation: 3, 13
- Butirosin and neomycin biosynthesis: 3, 10
- Lipopolysaccharide biosynthesis: 3, 5
- Flavonoid biosynthesis: 3, 1
- Atrazine degradation: 2, 7
- Novobiocin biosynthesis: 2, 5
- Isoquinoline alkaloid biosynthesis: 2, 3
- D-Alanine metabolism: 2, 5
- Polyketide sugar unit biosynthesis: 2, 3
- Ethylbenzene degradation: 2, 7
- Limonene and pinene degradation: 2, 5
- Insect hormone biosynthesis: 2, 0
- Benzoxazinoid biosynthesis: 1, 3
- Biosynthesis of vancomycin group antibiotics: 1, 3
- Tetracycline biosynthesis: 1, 4
- Aflatoxin biosynthesis: 1, 4
- Biosynthesis of type II polyketide products: 1, 6
- Zeatin biosynthesis: 1, 1
- N-Glycan biosynthesis: 1, 1
- Biosynthesis of ansamycins: 1, 1
- Sesquiterpenoid and triterpenoid biosynthesis: 1, 0
- Linoleic acid metabolism: 1, 5
- Brassinosteroid biosynthesis: 1, 1
- Penicillin and cephalosporin biosynthesis: 1, 1
- Primary bile acid biosynthesis: 1, 2

Biomass reaction BIOMASS_REACTION: glycine + L-tyrosine zwitterion + L-aspartate(1-) + L-lysinium(1+) + L-threonine zwitterion + L-isoleucine zwitterion + L-leucine zwitterion + L-valine zwitterion + L-argininium(1+) + L-asparagine zwitterion + glutamate(1-) + L-glutamine zwitterion + L-proline + L-histidine zwitterion + L-alanine zwitterion + L-serine + L-cysteine zwitterion + L-methionine zwitterion + L-phenylalanine + L-tryptophan zwitterion + AMP + GMP(3-) + CMP + UMP(2-) + dAMP + dGMP(2-) + dCMP(2-) + dTMP + glycogen + ATP => ADP + phosphate + biomass